Organism: Populus trichocarpa
Source: MapMan bin assignment (PLAZA 5.0)

Genes assigned to this bin (1):
- LOC7474843 (trigger factor-like protein TIG, Chloroplastic)

MapMan bin: Protein modification > protein folding > nascent polypeptide chaperone (TF)
Identifier: 18.13.3
Parent bin: Protein modification > protein folding
